Organism: Helianthus annuus
Source: MapMan bin assignment (PLAZA 5.0)

Polypeptide (13):
HanXRQChr01g0004071, HanXRQChr01g0006441, HanXRQChr03g0076711, HanXRQChr08g0233561, HanXRQChr10g0315511, HanXRQChr11g0334081, HanXRQChr13g0408531, HanXRQChr15g0470481, HanXRQChr15g0470511, HanXRQChr15g0470521, HanXRQChr15g0470531, HanXRQChr17g0538751, HanXRQChr17g0546371

MapMan bin: Phytohormone action > signalling peptides > CRP (cysteine-rich-peptide) category > STIG1-peptide activity
Identifier: 11.10.2.2
Parent bin: Phytohormone action > signalling peptides > CRP (cysteine-rich-peptide) category
Child terms with annotated genes: Phytohormone action > signalling peptides > CRP (cysteine-rich-peptide) category > STIG1-peptide activity > STIG1/GRI-precursor polypeptide (13)
